# Pantothenate and CoA biosynthesis - Rhodoferax koreensis
KEGG pathway rhy00770
Organism: Rhodoferax koreensis (Prokaryotes > Bacteria > Betaproteobacteria > Rhodoferax)
Derived from the reference map by orthology, which does not show that the pathway is active here.
Class: Metabolism > Metabolism of cofactors and vitamins

Coenzyme A biosynthesis, pantothenate => CoA (module M00120, complete in this genome):
1) Pantothenate => D-4'-Phosphopantothenate. ATP + Pantothenate <=> ADP + D-4'-Phosphopantothenate (R03018, EC 2.7.1.33). Catalysed by type III pantothenate kinase: RD110_25475.
2) D-4'-Phosphopantothenate => (R)-4'-Phosphopantothenoyl-L-cysteine. CTP + D-4'-Phosphopantothenate + L-Cysteine <=> CMP + Diphosphate + (R)-4'-Phosphopantothenoyl-L-cysteine (R04231, EC 6.3.2.5). Catalysed by phosphopantothenoylcysteine decarboxylase / phosphopantothenate---cysteine ligase: RD110_10630.
3) (R)-4'-Phosphopantothenoyl-L-cysteine => Pantetheine 4'-phosphate. (R)-4'-Phosphopantothenoyl-L-cysteine <=> Pantetheine 4'-phosphate + CO2 (R03269, EC 4.1.1.36). Catalysed by phosphopantothenoylcysteine decarboxylase / phosphopantothenate---cysteine ligase: RD110_10630.
4) Pantetheine 4'-phosphate <=> Dephospho-CoA. ATP + Pantetheine 4'-phosphate <=> Diphosphate + Dephospho-CoA (R03035, EC 2.7.7.3). Catalysed by pantetheine-phosphate adenylyltransferase: RD110_20340.
5) Dephospho-CoA => CoA. ATP + Dephospho-CoA <=> ADP + CoA (R00130, EC 2.7.1.24). Catalysed by dephospho-CoA kinase: RD110_06835.

Pantothenate biosynthesis, valine/L-aspartate => pantothenate (module M00119, partly present):
1) L-Valine <=> 3-Methyl-2-oxobutanoic acid. L-Valine + 2-Oxoglutarate <=> 3-Methyl-2-oxobutanoic acid + L-Glutamate (R01214, EC 2.6.1.42). Catalysed by branched-chain amino acid aminotransferase: RD110_01225.
2) 3-Methyl-2-oxobutanoic acid => 2-Dehydropantoate. 5,10-Methylenetetrahydrofolate + 3-Methyl-2-oxobutanoic acid + H2O <=> Tetrahydrofolate + 2-Dehydropantoate (R01226, EC 2.1.2.11). Catalysed by 3-methyl-2-oxobutanoate hydroxymethyltransferase: RD110_05375.
3) 2-Dehydropantoate <=> (R)-Pantoate. (R)-Pantoate + NADP+ <=> 2-Dehydropantoate + NADPH + H+ (R02472, EC 1.1.1.169). Catalysed by 2-dehydropantoate 2-reductase: RD110_13460, RD110_25100, RD110_00980, RD110_03065, RD110_17470.
4) New starting compound: L-Aspartate => beta-Alanine. Reaction R00489. No gene is listed for this step.
5) (R)-Pantoate + beta-Alanine => Pantothenate. ATP + (R)-Pantoate + beta-Alanine <=> AMP + Diphosphate + Pantothenate (R02473, EC 6.3.2.1). Catalysed by pantoate--beta-alanine ligase: RD110_06480.

Further reactions:
3-Aminopropanal => beta-Alanine. 3-Aminopropanal + NAD+ + H2O <=> beta-Alanine + NADH + H+ (R00904, EC 1.2.1.3). Catalysed by aldehyde dehydrogenase (NAD+): RD110_13070, RD110_04675, RD110_24395.
Pantetheine 4'-phosphate <=> Dephospho-CoA. Dephospho-CoA + H2O <=> Pantetheine 4'-phosphate + AMP (R03036, EC 3.6.1.9). Catalysed by nucleoside triphosphate diphosphatase: RD110_15655.
CoA + Apo-[acyl-carrier protein] => Acyl-carrier protein + Adenosine 3',5'-bisphosphate. CoA + Apo-[acyl-carrier protein] <=> Adenosine 3',5'-bisphosphate + Acyl-carrier protein (R01625, EC 2.7.8.7). Catalysed by holo-[acyl-carrier protein] synthase: RD110_07030.
Pyruvate => (S)-2-Acetolactate. (S)-2-Acetolactate + CO2 <=> 2 Pyruvate (R00226, EC 2.2.1.6). Catalysed by acetolactate synthase I/II/III large subunit: RD110_14210, RD110_08400; acetolactate synthase I/III small subunit: RD110_14205.
(S)-2-Acetolactate => (R)-2,3-Dihydroxy-3-methylbutanoate. (R)-2,3-Dihydroxy-3-methylbutanoate + NADP+ <=> (S)-2-Acetolactate + NADPH + H+ (R04439, EC 1.1.1.86). Catalysed by ketol-acid reductoisomerase: RD110_14200.
(R)-2,3-Dihydroxy-3-methylbutanoate => 3-Methyl-2-oxobutanoic acid. (R)-2,3-Dihydroxy-3-methylbutanoate <=> 3-Methyl-2-oxobutanoic acid + H2O (R04441, EC 4.2.1.9). Catalysed by dihydroxy-acid dehydratase: RD110_03400, RD110_11140.
5,6-Dihydrouracil => 3-Ureidopropionate. 5,6-Dihydrouracil + H2O <=> 3-Ureidopropionate (R02269, EC 3.5.2.2). Catalysed by dihydropyrimidinase: RD110_00055, RD110_02515, RD110_00310, RD110_12770.
3-Ureidopropionate => beta-Alanine. 3-Ureidopropionate + H2O <=> beta-Alanine + CO2 + Ammonia (R00905, EC 3.5.1.6). Catalysed by beta-ureidopropionase / N-carbamoyl-L-amino-acid hydrolase: RD110_03255, RD110_16705.
Pantetheine => Pantetheine 4'-phosphate. ATP + Pantetheine <=> ADP + Pantetheine 4'-phosphate (R02971, EC 2.7.1.33). Catalysed by type III pantothenate kinase: RD110_25475.
N-((R)-Pantothenoyl)-L-cysteine => (R)-4'-Phosphopantothenoyl-L-cysteine. ATP + N-((R)-Pantothenoyl)-L-cysteine <=> ADP + (R)-4'-Phosphopantothenoyl-L-cysteine (R04391, EC 2.7.1.33). Catalysed by type III pantothenate kinase: RD110_25475.

Compounds on the reference map, across all species:
CoA; Pyruvate; L-Aspartate; Adenosine 3',5'-bisphosphate; L-Cysteine; beta-Alanine; Uracil; 3-Methyl-2-oxobutanoic acid; L-Valine; Acyl-carrier protein; 5,6-Dihydrouracil; (R)-Pantoate; Spermine; Pantetheine; Pantothenate; Dephospho-CoA; 2-Dehydropantoate; (R)-4-Dehydropantoate; (R)-3,3-Dimethylmalate; Pantetheine 4'-phosphate; 3-Ureidopropionate; D-4'-Phosphopantothenate; Apo-[acyl-carrier protein]; N-((R)-Pantothenoyl)-L-cysteine; (R)-2,3-Dihydroxy-3-methylbutanoate; (R)-4'-Phosphopantothenoyl-L-cysteine; 3-Aminopropanal; Pantothenol; (S)-2-Acetolactate; (R)-4-Phosphopantoate

Modules complete in this genome:
Valine/isoleucine biosynthesis, pyruvate => valine / 2-oxobutanoate => isoleucine (M00019)
Coenzyme A biosynthesis, pantothenate => CoA (M00120)

Related pathways:
Glycolysis / Gluconeogenesis; Pyrimidine metabolism; Alanine, aspartate and glutamate metabolism; Cysteine and methionine metabolism; Arginine and proline metabolism; beta-Alanine metabolism; Propanoate metabolism
